Photosynthesis > photophosphorylation > photosystem II > LHC-II complex > component LHCq
Cenchrus purpureus, MapMan bin assignment (PLAZA 5.0)

Identifier: 1.1.1.1.5
Parent bin: Photosynthesis > photophosphorylation > photosystem II > LHC-II complex

Genes assigned to this bin (1):
- GWHGAORA008585
